Fatty acid biosynthesis in Nitrobacter hamburgensis X14

Class: Lipid metabolism. Proteins placed by automatic annotation (unreviewed entries).

Member: enoyl-[acyl-carrier-protein] reductase (NADH) (EC 1.3.1.9). Genes: Nham_0866 (Q1QPW5), Nham_0040 (Q1QS56)
  a 2,3-saturated acyl-[ACP] + NAD(+) = a (2E)-enoyl-[ACP] + NADH + H(+) [RHEA:10240]
Member: beta-ketoacyl-[acyl-carrier-protein] synthase III (EC 2.3.1.180). Genes: fabH (Nham_1586, Q1QMZ0)
  malonyl-[ACP] + acetyl-CoA + H(+) = 3-oxobutanoyl-[ACP] + CO2 + CoA [RHEA:12080]
Member: 3-hydroxyacyl-[acyl-carrier-protein] dehydratase (EC 4.2.1.59). Genes: Nham_2101 (Q1QLJ9)
  a (3R)-hydroxyacyl-[ACP] = a (2E)-enoyl-[ACP] + H2O [RHEA:13097]
Member: 3-oxoacyl-[acyl-carrier-protein] reductase (EC 1.1.1.100). Genes: Nham_2353 (Q1QKV2)
  a (3R)-hydroxyacyl-[ACP] + NADP(+) = a 3-oxoacyl-[ACP] + NADPH + H(+) [RHEA:17397]
Member: beta-ketoacyl-[acyl-carrier-protein] synthase I (EC 2.3.1.41); beta-ketoacyl-[acyl-carrier-protein] synthase II (EC 2.3.1.179). Genes: Nham_2351 (Q1QKV4)
  a fatty acyl-[ACP] + malonyl-[ACP] + H(+) = a 3-oxoacyl-[ACP] + holo-[ACP] + CO2 [RHEA:22836]
  (9Z)-hexadecenoyl-[ACP] + malonyl-[ACP] + H(+) = 3-oxo-(11Z)-octadecenoyl-[ACP] + holo-[ACP] + CO2 [RHEA:55040]
Other members. Genes: Nham_2188 (Q1QLB7)
